Aromatic Acid Breakdown in Streptomyces griseofuscus NRRL B 5429
Subsystem of EMBL GEMs Streptomyces griseofuscus NRRL B 5429, a genome-scale metabolic model of Streptomyces griseofuscus NRRL B 5429. It holds 3 reactions and 4 genes.
The model file names no subsystems; reactions are grouped by the subsystem or pathway that their identifiers have in BiGG, VMH, KEGG or MetaCyc, so a group may be only a fragment of its pathway.

1. HPA permease
   H+ [periplasm] + 3 Hydroxyphenylacetic acid [periplasm] -> H+ [cytosol] + 3 Hydroxyphenylacetic acid [cytosol]
   Genes: HEP81_RS08500

2. HPA monooxygenase, EC 1.14.14.9
   H+ + NADH + O2 + 3 Hydroxyphenylacetic acid -> H2O + NAD+ + 3-4-Dihydroxyphenylacetate  (cytosol)
   Genes: HEP81_RS10325 and HEP81_RS08865

3. Phenylacetic acid transport via outer membrane porin
   Phenylacetic acid [extracellular space] <-> Phenylacetic acid [periplasm]
   Genes: HEP81_RS24600

Genes: HEP81_RS08500, HEP81_RS10325, HEP81_RS08865, HEP81_RS24600